Organism: Brassica rapa
Source: MapMan bin assignment (PLAZA 5.0)

Genes assigned to this bin (3):
- BraA01t02048Z
- BraA03t12207Z
- BraA09t38166Z

MapMan bin: Vesicle trafficking > post-Golgi trafficking > target membrane fusion > regulation > regulatory ATPase (NSF/SEC18)
Identifier: 22.3.5.2.4
Parent bin: Vesicle trafficking > post-Golgi trafficking > target membrane fusion > regulation
